Pathway: Nonribosomal peptide structures - Pantoea stewartii subsp. stewartii
KEGG pathway pstw01054
Organism: Pantoea stewartii subsp. stewartii (Prokaryotes > Bacteria > Enterobacteria > Pantoea)
Projected from a reference pathway through KEGG orthologs, so not all of it need apply to this organism.
Class: Metabolism > Metabolism of terpenoids and polyketides

Genes
DSJ_26250: aspartate racemase [K01779; EC 5.1.1.13]
